1-deoxy-D-xylulose 5-phosphate biosynthesis in Pirellula staleyi DSM 6068

Class: Metabolic intermediate biosynthesis. Proteins placed by automatic annotation (unreviewed entries).

Sub-pathway: 1-deoxy-D-xylulose 5-phosphate from D-glyceraldehyde 3-phosphate and pyruvate
Step 1 of 1: 1-deoxy-D-xylulose-5-phosphate synthase (EC 2.2.1.7). Genes: dxs (Psta_3970, D2R213)
  D-glyceraldehyde 3-phosphate + pyruvate + H(+) = 1-deoxy-D-xylulose 5-phosphate + CO2 [RHEA:12605]
